Organism: Frankia canadensis. Proteins placed by automatic annotation (unreviewed entries).

Member: thymidylate synthase (EC 2.1.1.45). Genes: thyB (FRACA_1490007, A0A2I2KLS1)
  dUMP + (6R)-5,10-methylene-5,6,7,8-tetrahydrofolate = 7,8-dihydrofolate + dTMP [RHEA:12104]
Member: thymidylate synthase (FAD) (EC 2.1.1.148). Genes: thyX (FRACA_30091, A0A2I2KTT8)
  dUMP + (6R)-5,10-methylene-5,6,7,8-tetrahydrofolate + NADPH + H(+) = dTMP + (6S)-5,6,7,8-tetrahydrofolate + NADP(+) [RHEA:29043]

Pathway: dTTP biosynthesis (pyrimidine metabolism) in Frankia canadensis.
